Glycine cleavage in Butyrivibrio proteoclasticus B316

Genome GCF_000145035.1 (Clostridia); 1 of 5 orthologous groups present.

- Lpd, Dihydrolipoyl dehydrogenase (COG1249; EC 1.8.1.4): BPR_RS08940 (WP_013281153.1, 687 aa)
Not found in this genome: GcvP1 (COG0403), GcvP2 (COG1003), GcvT (COG0404), GcvH (COG0509)
